One subsystem of EMBL GEMs Grimontia indica AK16, a genome-scale metabolic model of Grimontia indica AK16: 3 reactions and 3 genes.
The model file names no subsystems; reactions are grouped by the subsystem or pathway that their identifiers have in BiGG, VMH, KEGG or MetaCyc, so a group may be only a fragment of its pathway.

1. Glycine C acetyltransferase  irreversible, EC 2.3.1.37
   L-2-Amino-3-oxobutanoate + Coenzyme A -> Acetyl-CoA + Glycine  (cytosol)
   Genes: WP_002535299.1

2. L-allo-Threonine Aldolase, EC 4.1.2.5
   L-Allo-threonine -> Acetaldehyde + Glycine  (cytosol)
   Genes: WP_002536991.1 or WP_002539327.1

3. Threonine aldolase, EC 4.1.2.5
   L-Threonine -> Acetaldehyde + Glycine  (cytosol)
   Genes: WP_002536991.1 or WP_002539327.1

Genes: WP_002535299.1, WP_002536991.1, WP_002539327.1

Subsystem: Glycine, serine, alanine, and threonine metabolism